MapMan bin: Protein homeostasis > ubiquitin-proteasome system > membrane-associated protein degradation
Species: Triticum aestivum
Database: MapMan bin assignment (PLAZA 5.0)
Identifier: 19.2.4
Parent bin: Protein homeostasis > ubiquitin-proteasome system
Child terms with annotated genes: Protein homeostasis > ubiquitin-proteasome system > membrane-associated protein degradation > CDC48-NPL4-UFD1 chaperone complex (59); Protein homeostasis > ubiquitin-proteasome system > membrane-associated protein degradation > ER-associated protein degradation (ERAD) (65); Protein homeostasis > ubiquitin-proteasome system > membrane-associated protein degradation > chloroplast-associated protein degradation (CHLORAD) (6); Protein homeostasis > ubiquitin-proteasome system > membrane-associated protein degradation > lipid droplet-associated protein degradation (LDAD) (3); Protein homeostasis > ubiquitin-proteasome system > membrane-associated protein degradation > inner nuclear membrane-associated protein degradation (INMAD) (6)

Protein homeostasis > ubiquitin-proteasome system > membrane-associated protein degradation > CDC48-NPL4-UFD1 chaperone complex (59):
- LOC123075371 (cell division control protein 48 homolog C)
- LOC123057781 (ubiquitin recognition factor in ER-associated degradation protein 1)
- LOC123065180 (cell division control protein 48 homolog D-like)
- LOC123065106 (cell division control protein 48 homolog D)
- LOC123057780 (ubiquitin recognition factor in ER-associated degradation protein 1-like)
- LOC123123398 (cell division control protein 48 homolog E-like)
- LOC123150540 (cell division control protein 48 homolog C)
- LOC123181970 (cell division control protein 48 homolog E-like)
- LOC123190004 (ubiquitin fusion degradation protein 1 homolog)
- LOC123098436 (cell division control protein 48 homolog E)
- LOC123057779 (ubiquitin recognition factor in ER-associated degradation protein 1)
- LOC123064756 (ubiquitin recognition factor in ER-associated degradation protein 1)
- LOC123072171 (cell division control protein 48 homolog C)
- LOC123045919 (cell division control protein 48 homolog B)
- LOC123084904 (cell division control protein 48 homolog E)
- LOC123092068 (cell division control protein 48 homolog E-like)
- LOC123074333 (cell division control protein 48 homolog D-like)
- LOC123164838 (cell division control protein 48 homolog C)
- TraesCS1A03G0643800
- LOC123084903 (cell division control protein 48 homolog E)
- LOC123169680 (cell division control protein 48 homolog D)
- TraesCS3B03G0409100
- LOC123053784 (cell division control protein 48 homolog B)
- LOC123092054 (cell division control protein 48 homolog E-like)
- LOC123172095 (cell division control protein 48 homolog E-like)
- LOC123092688 (cell division cycle protein 48 homolog)
- LOC123065182 (cell division control protein 48 homolog D-like)
- LOC123132365 (NPL4-like protein)
- LOC123073913 (ubiquitin recognition factor in ER-associated degradation protein 1)
- TraesCS6D03G0832600
- LOC123098600 (cell division cycle protein 48 homolog)
- LOC123132470 (ubiquitin fusion degradation protein 1 homolog)
- LOC123136417 (NPL4-like protein)
- TraesCS6D03G0273900
- LOC123074330 (cell division cycle protein 48 homolog)
- LOC123181708 (cell division control protein 48 homolog E-like)
- LOC123093166 (cell division control protein 48 homolog E)
- LOC123058147 (cell division control protein 48 homolog D)
- LOC123092078 (cell division control protein 48 homolog E-like)
- LOC123098435 (cell division control protein 48 homolog E)
- LOC123184471 (cell division cycle protein 48 homolog)
- LOC123183057 (cell division cycle protein 48 homolog)
- LOC123065190 (cell division control protein 48 homolog D)
- LOC123064754 (ubiquitin recognition factor in ER-associated degradation protein 1-like)
- LOC123074332 (cell division control protein 48 homolog D-like)
- LOC123049926 (cell division control protein 48 homolog E-like)
- LOC543155 (ubiquitin fusion degradation protein 1 homolog)
- LOC123189670 (cell division control protein 48 homolog B)
- LOC123116654 (cell division cycle protein 48 homolog)
- LOC123065189 (cell division control protein 48 homolog D-like)
- TraesCS1A03G0581400
- LOC123059126 (cell division control protein 48 homolog C-like)
- TraesCS3A03G0334600
- LOC100415820 (ubiquitin fusion degradation protein 1 homolog)
- LOC123136537 (ubiquitin fusion degradation protein 1 homolog)
- LOC123088452 (cell division control protein 48 homolog C)
- LOC123119592 (cell division control protein 48 homolog C)
- LOC123093165 (cell division control protein 48 homolog E)
- LOC123046243 (ubiquitin fusion degradation protein 1 homolog)

Protein homeostasis > ubiquitin-proteasome system > membrane-associated protein degradation > ER-associated protein degradation (ERAD) (65):
LOC100415858, LOC100415888, LOC123041325, LOC123044749, LOC123045064, LOC123045807, LOC123051293, LOC123052608, LOC123052907, LOC123053690, LOC123059106, LOC123062535, LOC123071363, LOC123078088, LOC123085339, LOC123087547, LOC123092706, LOC123093602, LOC123098006, LOC123098876, LOC123102259, LOC123103689, LOC123105008, LOC123105809, LOC123110485,
LOC123111926, LOC123113302, LOC123114390, LOC123115382, LOC123119441, LOC123121483, LOC123122812, LOC123123970, LOC123132493, LOC123132610, LOC123135992, LOC123136563, LOC123136690, LOC123144071, LOC123144184, LOC123149201, LOC123149533, LOC123149972, LOC123150421, LOC123152026, LOC123155978, LOC123156160, LOC123156729, LOC123159173, LOC123161118,
LOC123164094, LOC123165296, LOC123166925, LOC123167814, LOC123170258, LOC123180736, LOC123182266, LOC123188515, LOC123188895, LOC123189571, TraesCS1A03G0340200, TraesCS3A03G0428100, TraesCS3D03G0779700, TraesCS5A03G0497600, TraesCS7A03G0639600

Protein homeostasis > ubiquitin-proteasome system > membrane-associated protein degradation > chloroplast-associated protein degradation (CHLORAD) (6):
LOC123043942, LOC123051813, LOC123062087, LOC123139442, LOC123182576, LOC123187712

Protein homeostasis > ubiquitin-proteasome system > membrane-associated protein degradation > lipid droplet-associated protein degradation (LDAD) (3):
LOC123124219 LOC123181354 LOC123048952

Protein homeostasis > ubiquitin-proteasome system > membrane-associated protein degradation > inner nuclear membrane-associated protein degradation (INMAD) (6):
LOC123045694, LOC123053567, LOC123148324, LOC123156975, LOC123164965, LOC123189462
